# Protein modification > phosphorylation > TKL protein kinase superfamily > protein kinase (LRR-I)

Organism: Gossypium hirsutum
Source: MapMan bin assignment (PLAZA 5.0)

Genes assigned to this bin (18):
Gohir.A12G057500, Gohir.A01G072900, Gohir.D12G057300, Gohir.D08G212500, Gohir.A09G152300, Gohir.D13G146800, Gohir.A13G142100, Gohir.A12G082300, Gohir.D09G147900, Gohir.D10G017200, Gohir.A08G194800, Gohir.D07G162900, Gohir.A10G017100, Gohir.D02G154300, Gohir.A03G130600, Gohir.D01G059500, Gohir.D12G080401, Gohir.A07G156600

Identifier: 18.4.1.1
Parent bin: Protein modification > phosphorylation > TKL protein kinase superfamily
